Organism: Vespertiliibacter pulmonis. Proteins placed by automatic annotation (unreviewed entries).

Sub-pathway: 2-amino-4-hydroxy-6-hydroxymethyl-7,8-dihydropteridine diphosphate from 7,8-dihydroneopterin triphosphate
Step 3 of 4: dihydroneopterin aldolase (EC 4.1.2.25); 7,8-dihydroneopterin epimerase (EC 5.1.99.8). Genes: EDC46_1343 (A0A3N4VHZ2)
  7,8-dihydroneopterin = 6-hydroxymethyl-7,8-dihydropterin + glycolaldehyde [RHEA:10540]
  7,8-dihydroneopterin = 7,8-dihydromonapterin [RHEA:45328]

Sub-pathway: 7,8-dihydrofolate from 2-amino-4-hydroxy-6-hydroxymethyl-7,8-dihydropteridine diphosphate and 4-aminobenzoate
Step 1 of 2: dihydropteroate synthase (EC 2.5.1.15). Genes: EDC46_1396 (A0A3N4VMW3)
  (7,8-dihydropterin-6-yl)methyl diphosphate + 4-aminobenzoate = 7,8-dihydropteroate + diphosphate [RHEA:19949]
Step 2 of 2: tetrahydrofolate synthase (EC 6.3.2.17); dihydrofolate synthase (EC 6.3.2.12). Genes: EDC46_0371 (A0A3N4W483)
  (6S)-5,6,7,8-tetrahydrofolyl-(gamma-L-Glu)(n) + L-glutamate + ATP = (6S)-5,6,7,8-tetrahydrofolyl-(gamma-L-Glu)(n+1) + ADP + phosphate + H(+) [RHEA:10580]
  7,8-dihydropteroate + L-glutamate + ATP = 7,8-dihydrofolate + ADP + phosphate + H(+) [RHEA:23584]
  10-formyltetrahydrofolyl-(gamma-L-Glu)(n) + L-glutamate + ATP = 10-formyltetrahydrofolyl-(gamma-L-Glu)(n+1) + ADP + phosphate + H(+) [RHEA:51904]
  (6R)-5,10-methylenetetrahydrofolyl-(gamma-L-Glu)(n) + L-glutamate + ATP = (6R)-5,10-methylenetetrahydrofolyl-(gamma-L-Glu)(n+1) + ADP + phosphate + H(+) [RHEA:51912]

Sub-pathway: 5,6,7,8-tetrahydrofolate from 7,8-dihydrofolate
Step 1 of 1: dihydrofolate reductase (EC 1.5.1.3). Genes: EDC46_0329 (A0A3N4WJ56)
  (6S)-5,6,7,8-tetrahydrofolate + NADP(+) = 7,8-dihydrofolate + NADPH + H(+) [RHEA:15009]

Not placed at a step:
Other members. Genes: EDC46_0041 (A0A3N4VW86)

Pathway: tetrahydrofolate biosynthesis (cofactor biosynthesis) in Vespertiliibacter pulmonis.
